Organism: Corynebacterium glyciniphilum AJ 3170. Proteins placed by automatic annotation (unreviewed entries).

Sub-pathway: 4-methyl-5-(2-phosphoethyl)-thiazole from 5-(2-hydroxyethyl)-4-methylthiazole
Step 1 of 1: hydroxyethylthiazole kinase (EC 2.7.1.50). Genes: thiM (CGLY_09015, X5DMA9)
  5-(2-hydroxyethyl)-4-methylthiazole + ATP = 4-methyl-5-(2-phosphooxyethyl)-thiazole + ADP + H(+) [RHEA:24212]

Sub-pathway: thiamine phosphate from 4-amino-2-methyl-5-diphosphomethylpyrimidine and 4-methyl-5-(2-phosphoethyl)-thiazole
Step 1 of 1: thiamine phosphate synthase (EC 2.5.1.3); hydroxymethylpyrimidine kinase (EC 2.7.1.49); phosphooxymethylpyrimidine kinase (EC 2.7.4.7). Genes: theD (CGLY_09025, X5EA21)
  2-[(2R,5Z)-2-carboxy-4-methylthiazol-5(2H)-ylidene]ethyl phosphate + 4-amino-2-methyl-5-(diphosphooxymethyl)pyrimidine + 2 H(+) = thiamine phosphate + CO2 + diphosphate [RHEA:47844]
  4-methyl-5-(2-phosphooxyethyl)-thiazole + 4-amino-2-methyl-5-(diphosphooxymethyl)pyrimidine + H(+) = thiamine phosphate + diphosphate [RHEA:22328]
  2-(2-carboxy-4-methylthiazol-5-yl)ethyl phosphate + 4-amino-2-methyl-5-(diphosphooxymethyl)pyrimidine + 2 H(+) = thiamine phosphate + CO2 + diphosphate [RHEA:47848]
  4-amino-5-hydroxymethyl-2-methylpyrimidine + ATP = 4-amino-2-methyl-5-(phosphooxymethyl)pyrimidine + ADP + H(+) [RHEA:23096]
  4-amino-2-methyl-5-(phosphooxymethyl)pyrimidine + ATP = 4-amino-2-methyl-5-(diphosphooxymethyl)pyrimidine + ADP [RHEA:19893]
Step 1 of 1: thiamine phosphate synthase (EC 2.5.1.3). Genes: thiE (CGLY_09020, X5DSI2), thiE (CGLY_09970, X5DT05)
  2-(2-carboxy-4-methylthiazol-5-yl)ethyl phosphate + 4-amino-2-methyl-5-(diphosphooxymethyl)pyrimidine + 2 H(+) = thiamine phosphate + CO2 + diphosphate [RHEA:47848]
  4-methyl-5-(2-phosphooxyethyl)-thiazole + 4-amino-2-methyl-5-(diphosphooxymethyl)pyrimidine + H(+) = thiamine phosphate + diphosphate [RHEA:22328]
  2-[(2R,5Z)-2-carboxy-4-methylthiazol-5(2H)-ylidene]ethyl phosphate + 4-amino-2-methyl-5-(diphosphooxymethyl)pyrimidine + 2 H(+) = thiamine phosphate + CO2 + diphosphate [RHEA:47844]

Sub-pathway: thiamine diphosphate from thiamine phosphate
Step 1 of 1: thiamine-phosphate kinase (EC 2.7.4.16). Genes: thiL (CGLY_07150, X5E8X4)
  thiamine phosphate + ATP = thiamine diphosphate + ADP [RHEA:15913]

Not placed at a step:
Member: pyridoxal kinase (EC 2.7.1.35). Genes: pdxK (CGLY_08975, X5EA09)
  pyridoxal + ATP = pyridoxal 5'-phosphate + ADP + H(+) [RHEA:10224]
Member: glycine oxidase (EC 1.4.3.19). Genes: thiO (CGLY_09975, X5EAK9)
  glycine + O2 + H2O = glyoxylate + H2O2 + NH4(+) [RHEA:11532]
Member: phosphomethylpyrimidine synthase (EC 4.1.99.17). Genes: thiC (CGLY_05175, X5DK52)
  5-amino-1-(5-phospho-beta-D-ribosyl)imidazole + S-adenosyl-L-methionine = 4-amino-2-methyl-5-(phosphooxymethyl)pyrimidine + CO + 5'-deoxyadenosine + formate + L-methionine + 3 H(+) [RHEA:24840]
Member: thiazole synthase (EC 2.8.1.10). Genes: thiG (CGLY_09985, X5DUW6)
  [ThiS sulfur-carrier protein]-C-terminal-Gly-aminoethanethioate + 2-iminoacetate + 1-deoxy-D-xylulose 5-phosphate = [ThiS sulfur-carrier protein]-C-terminal Gly-Gly + 2-[(2R,5Z)-2-carboxy-4-methylthiazol-5(2H)-ylidene]ethyl phosphate + 2 H2O + H(+) [RHEA:26297]
Member: aminopyrimidine aminohydrolase (EC 3.5.99.2). Genes: CGLY_04945 (X5DS10)
  4-amino-5-aminomethyl-2-methylpyrimidine + H2O = 4-amino-5-hydroxymethyl-2-methylpyrimidine + NH4(+) [RHEA:31799]
  thiamine + H2O = 5-(2-hydroxyethyl)-4-methylthiazole + 4-amino-5-hydroxymethyl-2-methylpyrimidine + H(+) [RHEA:17509]

Pathway: thiamine diphosphate biosynthesis (cofactor biosynthesis) in Corynebacterium glyciniphilum AJ 3170.
